Organism: Oryza sativa Japonica Group
Source: PlantRegMap (part 7 of 10)

Genes with the motif in their promoter, continued:
LOC_Os07g16830, LOC_Os07g16840, LOC_Os07g16920, LOC_Os07g16960, LOC_Os07g16980, LOC_Os07g17040, LOC_Os07g17060, LOC_Os07g17070, LOC_Os07g17140, LOC_Os07g17200, LOC_Os07g17320, LOC_Os07g17340, LOC_Os07g17360, LOC_Os07g17390, LOC_Os07g17470, LOC_Os07g17490, LOC_Os07g17510, LOC_Os07g17520, LOC_Os07g17560, LOC_Os07g17570, LOC_Os07g17580, LOC_Os07g17689, LOC_Os07g17770, LOC_Os07g17780, LOC_Os07g17900,
LOC_Os07g17910, LOC_Os07g17930, LOC_Os07g17950, LOC_Os07g18030, LOC_Os07g18090, LOC_Os07g18130, LOC_Os07g18140, LOC_Os07g18210, LOC_Os07g18250, LOC_Os07g18290, LOC_Os07g18340, LOC_Os07g18390, LOC_Os07g18420, LOC_Os07g18480, LOC_Os07g18510, LOC_Os07g18630, LOC_Os07g18710, LOC_Os07g18720, LOC_Os07g18790, LOC_Os07g18830, LOC_Os07g18980, LOC_Os07g19020, LOC_Os07g19030, LOC_Os07g19070, LOC_Os07g19110,
LOC_Os07g19140, LOC_Os07g19170, LOC_Os07g19190, LOC_Os07g19290, LOC_Os07g19330, LOC_Os07g19340, LOC_Os07g19390, LOC_Os07g19400, LOC_Os07g19470, LOC_Os07g19494, LOC_Os07g19550, LOC_Os07g20140, LOC_Os07g20160, LOC_Os07g20200, LOC_Os07g20260, LOC_Os07g20290, LOC_Os07g20310, LOC_Os07g20420, LOC_Os07g20450, LOC_Os07g20510, LOC_Os07g20544, LOC_Os07g20780, LOC_Os07g20790, LOC_Os07g20830, LOC_Os07g20840,
LOC_Os07g20900, LOC_Os07g22024, LOC_Os07g22070, LOC_Os07g22210, LOC_Os07g22260, LOC_Os07g22310, LOC_Os07g22340, LOC_Os07g22390, LOC_Os07g22400, LOC_Os07g22420, LOC_Os07g22440, LOC_Os07g22450, LOC_Os07g22610, LOC_Os07g22620, LOC_Os07g22840, LOC_Os07g22870, LOC_Os07g22890, LOC_Os07g22900, LOC_Os07g23110, LOC_Os07g23120, LOC_Os07g23130, LOC_Os07g23169, LOC_Os07g23190, LOC_Os07g23210, LOC_Os07g23244,
LOC_Os07g23280, LOC_Os07g23310, LOC_Os07g23390, LOC_Os07g23430, LOC_Os07g23440, LOC_Os07g23460, LOC_Os07g23494, LOC_Os07g23510, LOC_Os07g23560, LOC_Os07g23580, LOC_Os07g23590, LOC_Os07g23630, LOC_Os07g23680, LOC_Os07g23730, LOC_Os07g23830, LOC_Os07g23860, LOC_Os07g23900, LOC_Os07g23944, LOC_Os07g24010, LOC_Os07g24090, LOC_Os07g24100, LOC_Os07g24150, LOC_Os07g24160, LOC_Os07g24170, LOC_Os07g24230,
LOC_Os07g24280, LOC_Os07g24370, LOC_Os07g24420, LOC_Os07g24480, LOC_Os07g24498, LOC_Os07g24560, LOC_Os07g24578, LOC_Os07g24630, LOC_Os07g24680, LOC_Os07g24800, LOC_Os07g24850, LOC_Os07g24870, LOC_Os07g24880, LOC_Os07g24950, LOC_Os07g24970, LOC_Os07g25070, LOC_Os07g25130, LOC_Os07g25140, LOC_Os07g25210, LOC_Os07g25220, LOC_Os07g25250, LOC_Os07g25280, LOC_Os07g25310, LOC_Os07g25340, LOC_Os07g25360,
LOC_Os07g25370, LOC_Os07g25380, LOC_Os07g25410, LOC_Os07g25420, LOC_Os07g25430, LOC_Os07g25480, LOC_Os07g25560, LOC_Os07g25570, LOC_Os07g25580, LOC_Os07g25620, LOC_Os07g25660, LOC_Os07g25680, LOC_Os07g25690, LOC_Os07g25700, LOC_Os07g25790, LOC_Os07g25830, LOC_Os07g25980, LOC_Os07g26060, LOC_Os07g26140, LOC_Os07g26240, LOC_Os07g26290, LOC_Os07g26310, LOC_Os07g26350, LOC_Os07g26360, LOC_Os07g26410,
LOC_Os07g26450, LOC_Os07g26540, LOC_Os07g26570, LOC_Os07g26640, LOC_Os07g26670, LOC_Os07g26710, LOC_Os07g26720, LOC_Os07g26740, LOC_Os07g26770, LOC_Os07g26780, LOC_Os07g26850, LOC_Os07g26890, LOC_Os07g26950, LOC_Os07g26960, LOC_Os07g26974, LOC_Os07g26990, LOC_Os07g27020, LOC_Os07g27050, LOC_Os07g27110, LOC_Os07g27120, LOC_Os07g27140, LOC_Os07g27230, LOC_Os07g27310, LOC_Os07g27340, LOC_Os07g27390,
LOC_Os07g27410, LOC_Os07g27430, LOC_Os07g27470, LOC_Os07g27540, LOC_Os07g27570, LOC_Os07g27620, LOC_Os07g27630, LOC_Os07g27650, LOC_Os07g27680, LOC_Os07g27710, LOC_Os07g27780, LOC_Os07g27790, LOC_Os07g27920, LOC_Os07g27980, LOC_Os07g28010, LOC_Os07g28060, LOC_Os07g28110, LOC_Os07g28170, LOC_Os07g28190, LOC_Os07g28200, LOC_Os07g28210, LOC_Os07g28230, LOC_Os07g28280, LOC_Os07g28290, LOC_Os07g28350,
LOC_Os07g28360, LOC_Os07g28400, LOC_Os07g28540, LOC_Os07g28590, LOC_Os07g28670, LOC_Os07g28710, LOC_Os07g28720, LOC_Os07g28760, LOC_Os07g28790, LOC_Os07g28800, LOC_Os07g28810, LOC_Os07g28820, LOC_Os07g28840, LOC_Os07g28850, LOC_Os07g28860, LOC_Os07g28880, LOC_Os07g28900, LOC_Os07g28910, LOC_Os07g28940, LOC_Os07g28990, LOC_Os07g29180, LOC_Os07g29190, LOC_Os07g29200, LOC_Os07g29210, LOC_Os07g29224,
LOC_Os07g29240, LOC_Os07g29320, LOC_Os07g29330, LOC_Os07g29380, LOC_Os07g29400, LOC_Os07g29430, LOC_Os07g29440, LOC_Os07g29450, LOC_Os07g29480, LOC_Os07g29560, LOC_Os07g29630, LOC_Os07g29710, LOC_Os07g29730, LOC_Os07g29740, LOC_Os07g29760, LOC_Os07g29810, LOC_Os07g29880, LOC_Os07g29910, LOC_Os07g29950, LOC_Os07g30010, LOC_Os07g30110, LOC_Os07g30154, LOC_Os07g30200, LOC_Os07g30210, LOC_Os07g30220,
LOC_Os07g30240, LOC_Os07g30250, LOC_Os07g30280, LOC_Os07g30310, LOC_Os07g30330, LOC_Os07g30350, LOC_Os07g30369, LOC_Os07g30380, LOC_Os07g30450, LOC_Os07g30469, LOC_Os07g30480, LOC_Os07g30494, LOC_Os07g30540, LOC_Os07g30620, LOC_Os07g30640, LOC_Os07g30650, LOC_Os07g30750, LOC_Os07g30790, LOC_Os07g30800, LOC_Os07g30810, LOC_Os07g30820, LOC_Os07g30830, LOC_Os07g30860, LOC_Os07g30890, LOC_Os07g30900,
LOC_Os07g30950, LOC_Os07g30990, LOC_Os07g31000, LOC_Os07g31090, LOC_Os07g31130, LOC_Os07g31200, LOC_Os07g31270, LOC_Os07g31340, LOC_Os07g31360, LOC_Os07g31410, LOC_Os07g31430, LOC_Os07g31440, LOC_Os07g31500, LOC_Os07g31550, LOC_Os07g31599, LOC_Os07g31610, LOC_Os07g31630, LOC_Os07g31640, LOC_Os07g31690, LOC_Os07g31710, LOC_Os07g31720, LOC_Os07g31790, LOC_Os07g31850, LOC_Os07g31900, LOC_Os07g31910,
LOC_Os07g31940, LOC_Os07g32160, LOC_Os07g32260, LOC_Os07g32320, LOC_Os07g32350, LOC_Os07g32412, LOC_Os07g32420, LOC_Os07g32430, LOC_Os07g32440, LOC_Os07g32530, LOC_Os07g32550, LOC_Os07g32774, LOC_Os07g32830, LOC_Os07g32850, LOC_Os07g32870, LOC_Os07g32890, LOC_Os07g32900, LOC_Os07g32950, LOC_Os07g32960, LOC_Os07g32990, LOC_Os07g33050, LOC_Os07g33060, LOC_Os07g33080, LOC_Os07g33090, LOC_Os07g33100,
LOC_Os07g33120, LOC_Os07g33170, LOC_Os07g33180, LOC_Os07g33200, LOC_Os07g33220, LOC_Os07g33230, LOC_Os07g33240, LOC_Os07g33280, LOC_Os07g33290, LOC_Os07g33300, LOC_Os07g33330, LOC_Os07g33340, LOC_Os07g33370, LOC_Os07g33380, LOC_Os07g33390, LOC_Os07g33410, LOC_Os07g33420, LOC_Os07g33460, LOC_Os07g33520, LOC_Os07g33540, LOC_Os07g33570, LOC_Os07g33630, LOC_Os07g33640, LOC_Os07g33680, LOC_Os07g33690,
LOC_Os07g33770, LOC_Os07g33898, LOC_Os07g33954, LOC_Os07g33997, LOC_Os07g34050, LOC_Os07g34090, LOC_Os07g34120, LOC_Os07g34140, LOC_Os07g34150, LOC_Os07g34180, LOC_Os07g34230, LOC_Os07g34270, LOC_Os07g34390, LOC_Os07g34598, LOC_Os07g34610, LOC_Os07g34620, LOC_Os07g34660, LOC_Os07g34680, LOC_Os07g34730, LOC_Os07g34740, LOC_Os07g34820, LOC_Os07g34880, LOC_Os07g34920, LOC_Os07g34950, LOC_Os07g35050,
LOC_Os07g35060, LOC_Os07g35090, LOC_Os07g35120, LOC_Os07g35130, LOC_Os07g35160, LOC_Os07g35170, LOC_Os07g35220, LOC_Os07g35230, LOC_Os07g35260, LOC_Os07g35310, LOC_Os07g35330, LOC_Os07g35360, LOC_Os07g35390, LOC_Os07g35400, LOC_Os07g35490, LOC_Os07g35500, LOC_Os07g35550, LOC_Os07g35630, LOC_Os07g35660, LOC_Os07g35680, LOC_Os07g35690, LOC_Os07g35700, LOC_Os07g35710, LOC_Os07g35720, LOC_Os07g35750,
LOC_Os07g35820, LOC_Os07g35840, LOC_Os07g35860, LOC_Os07g35960, LOC_Os07g35990, LOC_Os07g36000, LOC_Os07g36020, LOC_Os07g36090, LOC_Os07g36130, LOC_Os07g36150, LOC_Os07g36170, LOC_Os07g36190, LOC_Os07g36200, LOC_Os07g36220, LOC_Os07g36250, LOC_Os07g36260, LOC_Os07g36290, LOC_Os07g36300, LOC_Os07g36320, LOC_Os07g36330, LOC_Os07g36340, LOC_Os07g36390, LOC_Os07g36400, LOC_Os07g36450, LOC_Os07g36460,
LOC_Os07g36465, LOC_Os07g36500, LOC_Os07g36520, LOC_Os07g36600, LOC_Os07g36670, LOC_Os07g36680, LOC_Os07g36720, LOC_Os07g36810, LOC_Os07g36830, LOC_Os07g36840, LOC_Os07g36890, LOC_Os07g36910, LOC_Os07g36920, LOC_Os07g36930, LOC_Os07g36960, LOC_Os07g37020, LOC_Os07g37080, LOC_Os07g37110, LOC_Os07g37150, LOC_Os07g37190, LOC_Os07g37220, LOC_Os07g37300, LOC_Os07g37330, LOC_Os07g37370, LOC_Os07g37390,
LOC_Os07g37410, LOC_Os07g37420, LOC_Os07g37430, LOC_Os07g37470, LOC_Os07g37490, LOC_Os07g37500, LOC_Os07g37520, LOC_Os07g37550, LOC_Os07g37570, LOC_Os07g37640, LOC_Os07g37680, LOC_Os07g37700, LOC_Os07g37790, LOC_Os07g37810, LOC_Os07g37820, LOC_Os07g37830, LOC_Os07g37940, LOC_Os07g37960, LOC_Os07g38010, LOC_Os07g38090, LOC_Os07g38150, LOC_Os07g38160, LOC_Os07g38190, LOC_Os07g38220, LOC_Os07g38250,
LOC_Os07g38260, LOC_Os07g38280, LOC_Os07g38290, LOC_Os07g38310, LOC_Os07g38350, LOC_Os07g38360, LOC_Os07g38370, LOC_Os07g38390, LOC_Os07g38510, LOC_Os07g38540, LOC_Os07g38600, LOC_Os07g38660, LOC_Os07g38664, LOC_Os07g38670, LOC_Os07g38690, LOC_Os07g38720, LOC_Os07g38750, LOC_Os07g38760, LOC_Os07g38850, LOC_Os07g38860, LOC_Os07g38880, LOC_Os07g38900, LOC_Os07g38910, LOC_Os07g38940, LOC_Os07g39000,
LOC_Os07g39010, LOC_Os07g39040, LOC_Os07g39070, LOC_Os07g39080, LOC_Os07g39110, LOC_Os07g39114, LOC_Os07g39130, LOC_Os07g39250, LOC_Os07g39260, LOC_Os07g39280, LOC_Os07g39380, LOC_Os07g39400, LOC_Os07g39430, LOC_Os07g39490, LOC_Os07g39500, LOC_Os07g39530, LOC_Os07g39560, LOC_Os07g39630, LOC_Os07g39640, LOC_Os07g39660, LOC_Os07g39700, LOC_Os07g39720, LOC_Os07g39730, LOC_Os07g39740, LOC_Os07g39750,
LOC_Os07g39760, LOC_Os07g39770, LOC_Os07g39790, LOC_Os07g39800, LOC_Os07g39830, LOC_Os07g39880, LOC_Os07g39900, LOC_Os07g39910, LOC_Os07g39950, LOC_Os07g39960, LOC_Os07g39990, LOC_Os07g40030, LOC_Os07g40090, LOC_Os07g40120, LOC_Os07g40130, LOC_Os07g40140, LOC_Os07g40200, LOC_Os07g40260, LOC_Os07g40320, LOC_Os07g40340, LOC_Os07g40350, LOC_Os07g40390, LOC_Os07g40404, LOC_Os07g40470, LOC_Os07g40510,
LOC_Os07g40520, LOC_Os07g40530, LOC_Os07g40550, LOC_Os07g40600, LOC_Os07g40620, LOC_Os07g40680, LOC_Os07g40700, LOC_Os07g40730, LOC_Os07g40790, LOC_Os07g40800, LOC_Os07g40820, LOC_Os07g40920, LOC_Os07g40930, LOC_Os07g41014, LOC_Os07g41080, LOC_Os07g41120, LOC_Os07g41140, LOC_Os07g41150, LOC_Os07g41180, LOC_Os07g41190, LOC_Os07g41210, LOC_Os07g41220, LOC_Os07g41260, LOC_Os07g41320, LOC_Os07g41330,
LOC_Os07g41360, LOC_Os07g41370, LOC_Os07g41380, LOC_Os07g41390, LOC_Os07g41420, LOC_Os07g41460, LOC_Os07g41480, LOC_Os07g41540, LOC_Os07g41550, LOC_Os07g41560, LOC_Os07g41564, LOC_Os07g41570, LOC_Os07g41630, LOC_Os07g41660, LOC_Os07g41680, LOC_Os07g41710, LOC_Os07g41730, LOC_Os07g41750, LOC_Os07g41780, LOC_Os07g41800, LOC_Os07g41830, LOC_Os07g41840, LOC_Os07g41910, LOC_Os07g41950, LOC_Os07g41960,
LOC_Os07g41970, LOC_Os07g41990, LOC_Os07g42104, LOC_Os07g42140, LOC_Os07g42150, LOC_Os07g42160, LOC_Os07g42170, LOC_Os07g42270, LOC_Os07g42280, LOC_Os07g42300, LOC_Os07g42310, LOC_Os07g42324, LOC_Os07g42354, LOC_Os07g42380, LOC_Os07g42390, LOC_Os07g42395, LOC_Os07g42400, LOC_Os07g42450, LOC_Os07g42470, LOC_Os07g42500, LOC_Os07g42550, LOC_Os07g42560, LOC_Os07g42570, LOC_Os07g42580, LOC_Os07g42600,
LOC_Os07g42610, LOC_Os07g42620, LOC_Os07g42632, LOC_Os07g42650, LOC_Os07g42680, LOC_Os07g42714, LOC_Os07g42770, LOC_Os07g42800, LOC_Os07g42820, LOC_Os07g42834, LOC_Os07g42880, LOC_Os07g42895, LOC_Os07g42950, LOC_Os07g42960, LOC_Os07g42994, LOC_Os07g43030, LOC_Os07g43060, LOC_Os07g43080, LOC_Os07g43120, LOC_Os07g43140, LOC_Os07g43160, LOC_Os07g43180, LOC_Os07g43190, LOC_Os07g43210, LOC_Os07g43220,
LOC_Os07g43230, LOC_Os07g43260, LOC_Os07g43270, LOC_Os07g43290, LOC_Os07g43310, LOC_Os07g43360, LOC_Os07g43370, LOC_Os07g43440, LOC_Os07g43450, LOC_Os07g43490, LOC_Os07g43500, LOC_Os07g43510, LOC_Os07g43530, LOC_Os07g43540, LOC_Os07g43560, LOC_Os07g43600, LOC_Os07g43604, LOC_Os07g43610, LOC_Os07g43660, LOC_Os07g43690, LOC_Os07g43700, LOC_Os07g43730, LOC_Os07g43800, LOC_Os07g43820, LOC_Os07g43830,
LOC_Os07g43840, LOC_Os07g43850, LOC_Os07g43860, LOC_Os07g43900, LOC_Os07g43925, LOC_Os07g43950, LOC_Os07g43960, LOC_Os07g43970, LOC_Os07g43980, LOC_Os07g44004, LOC_Os07g44050, LOC_Os07g44100, LOC_Os07g44170, LOC_Os07g44190, LOC_Os07g44299, LOC_Os07g44310, LOC_Os07g44320, LOC_Os07g44350, LOC_Os07g44360, LOC_Os07g44390, LOC_Os07g44410, LOC_Os07g44550, LOC_Os07g44560, LOC_Os07g44630, LOC_Os07g44640,
LOC_Os07g44700, LOC_Os07g44730, LOC_Os07g44740, LOC_Os07g44790, LOC_Os07g44800, LOC_Os07g44810, LOC_Os07g44830, LOC_Os07g44850, LOC_Os07g44940, LOC_Os07g44950, LOC_Os07g44990, LOC_Os07g45000, LOC_Os07g45080, LOC_Os07g45100, LOC_Os07g45120, LOC_Os07g45140, LOC_Os07g45160, LOC_Os07g45170, LOC_Os07g45194, LOC_Os07g45195, LOC_Os07g45210, LOC_Os07g45250, LOC_Os07g45260, LOC_Os07g45280, LOC_Os07g45290,
LOC_Os07g45300, LOC_Os07g45310, LOC_Os07g45320, LOC_Os07g45330, LOC_Os07g45360, LOC_Os07g45370, LOC_Os07g45470, LOC_Os07g45490, LOC_Os07g45510, LOC_Os07g45560, LOC_Os07g45680, LOC_Os07g45720, LOC_Os07g45770, LOC_Os07g45800, LOC_Os07g45840, LOC_Os07g45860, LOC_Os07g46030, LOC_Os07g46039, LOC_Os07g46080, LOC_Os07g46100, LOC_Os07g46150, LOC_Os07g46300, LOC_Os07g46420, LOC_Os07g46440, LOC_Os07g46470,
LOC_Os07g46480, LOC_Os07g46500, LOC_Os07g46510, LOC_Os07g46540, LOC_Os07g46600, LOC_Os07g46610, LOC_Os07g46620, LOC_Os07g46630, LOC_Os07g46680, LOC_Os07g46690, LOC_Os07g46700, LOC_Os07g46720, LOC_Os07g46730, LOC_Os07g46740, LOC_Os07g46750, LOC_Os07g46760, LOC_Os07g46770, LOC_Os07g46800, LOC_Os07g46810, LOC_Os07g46890, LOC_Os07g47040, LOC_Os07g47150, LOC_Os07g47180, LOC_Os07g47194, LOC_Os07g47280,
LOC_Os07g47290, LOC_Os07g47300, LOC_Os07g47370, LOC_Os07g47380, LOC_Os07g47410, LOC_Os07g47420, LOC_Os07g47470, LOC_Os07g47480, LOC_Os07g47520, LOC_Os07g47530, LOC_Os07g47560, LOC_Os07g47580, LOC_Os07g47640, LOC_Os07g47670, LOC_Os07g47700, LOC_Os07g47710, LOC_Os07g47720, LOC_Os07g47780, LOC_Os07g47790, LOC_Os07g47800, LOC_Os07g47900, LOC_Os07g48000, LOC_Os07g48070, LOC_Os07g48190, LOC_Os07g48210,
LOC_Os07g48300, LOC_Os07g48320, LOC_Os07g48330, LOC_Os07g48350, LOC_Os07g48470, LOC_Os07g48480, LOC_Os07g48520, LOC_Os07g48570, LOC_Os07g48640, LOC_Os07g48690, LOC_Os07g48700, LOC_Os07g48720, LOC_Os07g48750, LOC_Os07g48790, LOC_Os07g48820, LOC_Os07g48840, LOC_Os07g48850, LOC_Os07g48880, LOC_Os07g48890, LOC_Os07g48910, LOC_Os07g48930, LOC_Os07g48950, LOC_Os07g49020, LOC_Os07g49050, LOC_Os07g49070,
LOC_Os07g49090, LOC_Os07g49130, LOC_Os07g49150, LOC_Os07g49180, LOC_Os07g49200, LOC_Os07g49220, LOC_Os07g49230, LOC_Os07g49250, LOC_Os07g49260, LOC_Os07g49290, LOC_Os07g49300, LOC_Os07g49390, LOC_Os07g49410, LOC_Os07g49430, LOC_Os07g49460, LOC_Os07g49530, LOC_Os08g01040, LOC_Os08g01130, LOC_Os08g01200, LOC_Os08g01210, LOC_Os08g01230, LOC_Os08g01280, LOC_Os08g01320, LOC_Os08g01440, LOC_Os08g01460,
LOC_Os08g01510, LOC_Os08g01540, LOC_Os08g01600, LOC_Os08g01610, LOC_Os08g01620, LOC_Os08g01630, LOC_Os08g01650, LOC_Os08g01660, LOC_Os08g01680, LOC_Os08g01770, LOC_Os08g01840, LOC_Os08g01859, LOC_Os08g01870, LOC_Os08g01890, LOC_Os08g01900, LOC_Os08g01930, LOC_Os08g01980, LOC_Os08g02030, LOC_Os08g02080, LOC_Os08g02130, LOC_Os08g02140, LOC_Os08g02150, LOC_Os08g02190, LOC_Os08g02200, LOC_Os08g02260,
LOC_Os08g02340, LOC_Os08g02354, LOC_Os08g02380, LOC_Os08g02400, LOC_Os08g02410, LOC_Os08g02530, LOC_Os08g02560, LOC_Os08g02570, LOC_Os08g02590, LOC_Os08g02610, LOC_Os08g02640, LOC_Os08g02650, LOC_Os08g02680, LOC_Os08g02690, LOC_Os08g02720, LOC_Os08g02800, LOC_Os08g02840, LOC_Os08g02850, LOC_Os08g02900, LOC_Os08g02904, LOC_Os08g02950, LOC_Os08g02980, LOC_Os08g03002, LOC_Os08g03030, LOC_Os08g03120,
LOC_Os08g03200, LOC_Os08g03260, LOC_Os08g03280, LOC_Os08g03380, LOC_Os08g03390, LOC_Os08g03430, LOC_Os08g03450, LOC_Os08g03460, LOC_Os08g03500, LOC_Os08g03510, LOC_Os08g03520, LOC_Os08g03530, LOC_Os08g03540, LOC_Os08g03550, LOC_Os08g03570, LOC_Os08g03579, LOC_Os08g03590, LOC_Os08g03620, LOC_Os08g03670, LOC_Os08g03710, LOC_Os08g03740, LOC_Os08g03760, LOC_Os08g03770, LOC_Os08g03780, LOC_Os08g03790,
LOC_Os08g03800, LOC_Os08g03810, LOC_Os08g03830, LOC_Os08g03890, LOC_Os08g03910, LOC_Os08g03990, LOC_Os08g04110, LOC_Os08g04120, LOC_Os08g04150, LOC_Os08g04160, LOC_Os08g04170, LOC_Os08g04180, LOC_Os08g04260, LOC_Os08g04270, LOC_Os08g04280, LOC_Os08g04360, LOC_Os08g04440, LOC_Os08g04480, LOC_Os08g04490, LOC_Os08g04570, LOC_Os08g04580, LOC_Os08g04610, LOC_Os08g04640, LOC_Os08g04670, LOC_Os08g04700,
LOC_Os08g04720, LOC_Os08g04760, LOC_Os08g04770, LOC_Os08g04800, LOC_Os08g04810, LOC_Os08g04830, LOC_Os08g04850, LOC_Os08g04870, LOC_Os08g04920, LOC_Os08g04939, LOC_Os08g04970, LOC_Os08g04990, LOC_Os08g05010, LOC_Os08g05020, LOC_Os08g05090, LOC_Os08g05100, LOC_Os08g05140, LOC_Os08g05260, LOC_Os08g05270, LOC_Os08g05280, LOC_Os08g05290, LOC_Os08g05300, LOC_Os08g05330, LOC_Os08g05420, LOC_Os08g05430,
LOC_Os08g05460, LOC_Os08g05470, LOC_Os08g05480, LOC_Os08g05490, LOC_Os08g05530, LOC_Os08g05540, LOC_Os08g05550, LOC_Os08g05560, LOC_Os08g05610, LOC_Os08g05660, LOC_Os08g05720, LOC_Os08g05780, LOC_Os08g05790, LOC_Os08g05810, LOC_Os08g05820, LOC_Os08g05880, LOC_Os08g05900, LOC_Os08g05950, LOC_Os08g05990, LOC_Os08g06020, LOC_Os08g06040, LOC_Os08g06070, LOC_Os08g06130, LOC_Os08g06150, LOC_Os08g06160,
LOC_Os08g06200, LOC_Os08g06220, LOC_Os08g06230, LOC_Os08g06260, LOC_Os08g06270, LOC_Os08g06280, LOC_Os08g06290, LOC_Os08g06330, LOC_Os08g06344, LOC_Os08g06360, LOC_Os08g06460, LOC_Os08g06474, LOC_Os08g06490, LOC_Os08g06520, LOC_Os08g06560, LOC_Os08g06580, LOC_Os08g06600, LOC_Os08g06630, LOC_Os08g06770, LOC_Os08g06810, LOC_Os08g06830, LOC_Os08g06840, LOC_Os08g06870, LOC_Os08g06880, LOC_Os08g06885,
LOC_Os08g07000, LOC_Os08g07020, LOC_Os08g07040, LOC_Os08g07050, LOC_Os08g07090, LOC_Os08g07140, LOC_Os08g07170, LOC_Os08g07300, LOC_Os08g07450, LOC_Os08g07480, LOC_Os08g07490, LOC_Os08g07510, LOC_Os08g07520, LOC_Os08g07530, LOC_Os08g07550, LOC_Os08g07590, LOC_Os08g07640, LOC_Os08g07840, LOC_Os08g07850, LOC_Os08g08040, LOC_Os08g08050, LOC_Os08g08060, LOC_Os08g08070, LOC_Os08g08080, LOC_Os08g08150,
LOC_Os08g08160, LOC_Os08g08170, LOC_Os08g08205, LOC_Os08g08220, LOC_Os08g08230, LOC_Os08g08260, LOC_Os08g08310, LOC_Os08g08320, LOC_Os08g08400, LOC_Os08g08420, LOC_Os08g08500, LOC_Os08g08530, LOC_Os08g08570, LOC_Os08g08655, LOC_Os08g08740, LOC_Os08g08790, LOC_Os08g08860, LOC_Os08g08890, LOC_Os08g08910, LOC_Os08g08950, LOC_Os08g09100, LOC_Os08g09110, LOC_Os08g09170, LOC_Os08g09180, LOC_Os08g09210,
LOC_Os08g09220, LOC_Os08g09320, LOC_Os08g09350, LOC_Os08g09360, LOC_Os08g09370, LOC_Os08g09400, LOC_Os08g09420, LOC_Os08g09450, LOC_Os08g09640, LOC_Os08g09650, LOC_Os08g09680, LOC_Os08g09715, LOC_Os08g09820, LOC_Os08g09830, LOC_Os08g09900, LOC_Os08g09910, LOC_Os08g09920, LOC_Os08g09930, LOC_Os08g10010, LOC_Os08g10030, LOC_Os08g10090, LOC_Os08g10130, LOC_Os08g10210, LOC_Os08g10240, LOC_Os08g10244,
LOC_Os08g10250, LOC_Os08g10280, LOC_Os08g10360, LOC_Os08g10380, LOC_Os08g10400, LOC_Os08g10410, LOC_Os08g10470, LOC_Os08g10608, LOC_Os08g10620, LOC_Os08g10649, LOC_Os08g10710, LOC_Os08g10730, LOC_Os08g10740, LOC_Os08g10790, LOC_Os08g11050, LOC_Os08g11060, LOC_Os08g11170, LOC_Os08g11240, LOC_Os08g11270, LOC_Os08g11310, LOC_Os08g11320, LOC_Os08g11330, LOC_Os08g11410, LOC_Os08g11470, LOC_Os08g11490,
LOC_Os08g11520, LOC_Os08g11590, LOC_Os08g11620, LOC_Os08g11660, LOC_Os08g11730, LOC_Os08g11760, LOC_Os08g11810, LOC_Os08g11920, LOC_Os08g11970, LOC_Os08g12040, LOC_Os08g12080, LOC_Os08g12180, LOC_Os08g12350, LOC_Os08g12430, LOC_Os08g12590, LOC_Os08g12630, LOC_Os08g12670, LOC_Os08g12680, LOC_Os08g12840, LOC_Os08g12850, LOC_Os08g12910, LOC_Os08g12960, LOC_Os08g13000, LOC_Os08g13030, LOC_Os08g13060,
LOC_Os08g13070, LOC_Os08g13090, LOC_Os08g13110, LOC_Os08g13120, LOC_Os08g13170, LOC_Os08g13240, LOC_Os08g13250, LOC_Os08g13300, LOC_Os08g13450, LOC_Os08g13490, LOC_Os08g13530, LOC_Os08g13580, LOC_Os08g13600, LOC_Os08g13630, LOC_Os08g13690, LOC_Os08g13699, LOC_Os08g13710, LOC_Os08g13730, LOC_Os08g13740, LOC_Os08g13770, LOC_Os08g13850, LOC_Os08g13900, LOC_Os08g13980, LOC_Os08g13990, LOC_Os08g14010,
LOC_Os08g14020, LOC_Os08g14050, LOC_Os08g14170, LOC_Os08g14190, LOC_Os08g14220, LOC_Os08g14250, LOC_Os08g14280, LOC_Os08g14310, LOC_Os08g14370, LOC_Os08g14410, LOC_Os08g14420, LOC_Os08g14480, LOC_Os08g14490, LOC_Os08g14550, LOC_Os08g14560, LOC_Os08g14600, LOC_Os08g14650, LOC_Os08g14720, LOC_Os08g14760, LOC_Os08g14770, LOC_Os08g14790, LOC_Os08g14900, LOC_Os08g14920, LOC_Os08g14970, LOC_Os08g15000,
LOC_Os08g15070, LOC_Os08g15080, LOC_Os08g15090, LOC_Os08g15170, LOC_Os08g15220, LOC_Os08g15230, LOC_Os08g15340, LOC_Os08g15370, LOC_Os08g15420, LOC_Os08g15430, LOC_Os08g15444, LOC_Os08g15450, LOC_Os08g15490, LOC_Os08g15600, LOC_Os08g15620, LOC_Os08g15790, LOC_Os08g15830, LOC_Os08g15860, LOC_Os08g15920, LOC_Os08g15960, LOC_Os08g15970, LOC_Os08g16090, LOC_Os08g16130, LOC_Os08g16150, LOC_Os08g16170,
LOC_Os08g16410, LOC_Os08g16420, LOC_Os08g16470, LOC_Os08g16540, LOC_Os08g16570, LOC_Os08g16610, LOC_Os08g16630, LOC_Os08g16670, LOC_Os08g16680, LOC_Os08g16700, LOC_Os08g16720, LOC_Os08g16730, LOC_Os08g16740, LOC_Os08g16780, LOC_Os08g16800, LOC_Os08g16840, LOC_Os08g16850, LOC_Os08g16910, LOC_Os08g16950, LOC_Os08g17000, LOC_Os08g17010, LOC_Os08g17050, LOC_Os08g17060, LOC_Os08g17080, LOC_Os08g17110,
LOC_Os08g17130, LOC_Os08g17170, LOC_Os08g17220, LOC_Os08g17270, LOC_Os08g17294, LOC_Os08g17320, LOC_Os08g17350, LOC_Os08g17390, LOC_Os08g17430, LOC_Os08g17450, LOC_Os08g17540, LOC_Os08g17600, LOC_Os08g17630, LOC_Os08g17655, LOC_Os08g17670, LOC_Os08g17680, LOC_Os08g17770, LOC_Os08g17800, LOC_Os08g17830, LOC_Os08g17870, LOC_Os08g17900, LOC_Os08g17920, LOC_Os08g17950, LOC_Os08g17990, LOC_Os08g18030,
LOC_Os08g18044, LOC_Os08g18060, LOC_Os08g18070, LOC_Os08g18079, LOC_Os08g18110, LOC_Os08g18140, LOC_Os08g18860, LOC_Os08g18894, LOC_Os08g18900, LOC_Os08g18910, LOC_Os08g18950, LOC_Os08g18960, LOC_Os08g18970, LOC_Os08g19000, LOC_Os08g19105, LOC_Os08g19230, LOC_Os08g19240, LOC_Os08g19310, LOC_Os08g19320, LOC_Os08g19330, LOC_Os08g19340, LOC_Os08g19410, LOC_Os08g19550, LOC_Os08g19660, LOC_Os08g19790,
LOC_Os08g19810, LOC_Os08g19820, LOC_Os08g19850, LOC_Os08g19880, LOC_Os08g19930, LOC_Os08g20020, LOC_Os08g20100, LOC_Os08g20120, LOC_Os08g20280, LOC_Os08g20300, LOC_Os08g20359, LOC_Os08g20379, LOC_Os08g20420, LOC_Os08g20492, LOC_Os08g20610, LOC_Os08g20630, LOC_Os08g20636, LOC_Os08g20644, LOC_Os08g20750, LOC_Os08g20937, LOC_Os08g21180, LOC_Os08g21280, LOC_Os08g21360, LOC_Os08g21370, LOC_Os08g21380,
LOC_Os08g21450, LOC_Os08g21541, LOC_Os08g21554, LOC_Os08g21710, LOC_Os08g21770, LOC_Os08g21869, LOC_Os08g21890, LOC_Os08g21920, LOC_Os08g21940, LOC_Os08g21990, LOC_Os08g22012, LOC_Os08g22018, LOC_Os08g22020, LOC_Os08g22036, LOC_Os08g22054, LOC_Os08g22130, LOC_Os08g22284, LOC_Os08g22300, LOC_Os08g22354, LOC_Os08g22400, LOC_Os08g22550, LOC_Os08g22560, LOC_Os08g22600, LOC_Os08g22740, LOC_Os08g22852,
LOC_Os08g22980, LOC_Os08g23030, LOC_Os08g23060, LOC_Os08g23090, LOC_Os08g23100, LOC_Os08g23110, LOC_Os08g23140, LOC_Os08g23160, LOC_Os08g23189, LOC_Os08g23220, LOC_Os08g23240, LOC_Os08g23350, LOC_Os08g23360, LOC_Os08g23370, LOC_Os08g23440, LOC_Os08g23460, LOC_Os08g23550, LOC_Os08g23580, LOC_Os08g23600, LOC_Os08g23670, LOC_Os08g23700, LOC_Os08g23730, LOC_Os08g23740, LOC_Os08g23760, LOC_Os08g23780,
LOC_Os08g23820, LOC_Os08g23829, LOC_Os08g23849, LOC_Os08g23880, LOC_Os08g23900, LOC_Os08g23910, LOC_Os08g23960, LOC_Os08g23980, LOC_Os08g24030, LOC_Os08g24050, LOC_Os08g24130, LOC_Os08g24140, LOC_Os08g24150, LOC_Os08g24160, LOC_Os08g24182, LOC_Os08g24190, LOC_Os08g24330, LOC_Os08g24360, LOC_Os08g24370, LOC_Os08g24434, LOC_Os08g24500, LOC_Os08g24510, LOC_Os08g24530, LOC_Os08g24550, LOC_Os08g24700,
LOC_Os08g24740, LOC_Os08g24760, LOC_Os08g24860, LOC_Os08g24920, LOC_Os08g24940, LOC_Os08g25040, LOC_Os08g25060, LOC_Os08g25080, LOC_Os08g25090, LOC_Os08g25100, LOC_Os08g25120, LOC_Os08g25230, LOC_Os08g25280, LOC_Os08g25340, LOC_Os08g25350, LOC_Os08g25360, LOC_Os08g25380, LOC_Os08g25390, LOC_Os08g25430, LOC_Os08g25450, LOC_Os08g25460, LOC_Os08g25470, LOC_Os08g25510, LOC_Os08g25550, LOC_Os08g25560,
LOC_Os08g25700, LOC_Os08g25710, LOC_Os08g25760, LOC_Os08g25830, LOC_Os08g25864, LOC_Os08g25870, LOC_Os08g25950, LOC_Os08g26030, LOC_Os08g26080, LOC_Os08g26160, LOC_Os08g26270, LOC_Os08g26280, LOC_Os08g26310, LOC_Os08g26460, LOC_Os08g26470, LOC_Os08g26480, LOC_Os08g26490, LOC_Os08g26544, LOC_Os08g26680, LOC_Os08g26740, LOC_Os08g26800, LOC_Os08g26810, LOC_Os08g26860, LOC_Os08g26875, LOC_Os08g26920,
LOC_Os08g26960, LOC_Os08g27060, LOC_Os08g27070, LOC_Os08g27090, LOC_Os08g27100, LOC_Os08g27140, LOC_Os08g27150, LOC_Os08g27190, LOC_Os08g27230, LOC_Os08g27240, LOC_Os08g27250, LOC_Os08g27260, LOC_Os08g27290, LOC_Os08g27330, LOC_Os08g27410, LOC_Os08g27440, LOC_Os08g27470, LOC_Os08g27500, LOC_Os08g27630, LOC_Os08g27660, LOC_Os08g27710, LOC_Os08g27759, LOC_Os08g27790, LOC_Os08g27824, LOC_Os08g27950,
LOC_Os08g27970, LOC_Os08g28030, LOC_Os08g28050, LOC_Os08g28090, LOC_Os08g28120, LOC_Os08g28180, LOC_Os08g28190, LOC_Os08g28200, LOC_Os08g28300, LOC_Os08g28450, LOC_Os08g28490, LOC_Os08g28510, LOC_Os08g28580, LOC_Os08g28690, LOC_Os08g28710, LOC_Os08g28730, LOC_Os08g28740, LOC_Os08g28780, LOC_Os08g28800, LOC_Os08g28810, LOC_Os08g28820, LOC_Os08g28870, LOC_Os08g28880, LOC_Os08g28890, LOC_Os08g28980,
LOC_Os08g29150, LOC_Os08g29310, LOC_Os08g29320, LOC_Os08g29340, LOC_Os08g29370, LOC_Os08g29390, LOC_Os08g29430, LOC_Os08g29560, LOC_Os08g29650, LOC_Os08g29669, LOC_Os08g29680, LOC_Os08g29690, LOC_Os08g29740, LOC_Os08g29790, LOC_Os08g29854, LOC_Os08g29900, LOC_Os08g29950, LOC_Os08g30180, LOC_Os08g30230, LOC_Os08g30240, LOC_Os08g30290, LOC_Os08g30300, LOC_Os08g30360, LOC_Os08g30430, LOC_Os08g30460,
LOC_Os08g30500, LOC_Os08g30560, LOC_Os08g30620, LOC_Os08g30634, LOC_Os08g30690, LOC_Os08g30770, LOC_Os08g30810, LOC_Os08g30830, LOC_Os08g30870, LOC_Os08g30910, LOC_Os08g30930, LOC_Os08g30980, LOC_Os08g31000, LOC_Os08g31010, LOC_Os08g31070, LOC_Os08g31080, LOC_Os08g31110, LOC_Os08g31180, LOC_Os08g31190, LOC_Os08g31200, LOC_Os08g31210, LOC_Os08g31260, LOC_Os08g31270, LOC_Os08g31300, LOC_Os08g31340

Regulon: LOC_Os04g57340 targets
